# Toll and Imd signaling pathway - Oncorhynchus gorbuscha (pink salmon)
KEGG pathway ogo04624
Organism: Oncorhynchus gorbuscha (pink salmon) (Eukaryotes > Animals > Fishes > other Teleostei)
The steps and any description are KEGG's general ones. This genome's genes are matched to them by orthology.
Class: Organismal Systems > Immune system

Interactions and regulation (reference wiring, genes placed by orthology):
* 124038309 [IRAK4] binds myd88 and irak1.
* irak1 activates nfkbiab group (nfkbiab, 123991576 [NFKBIA], 124001492 [NFKBIA], 124019341 [NFKBIA]) by phosphorylation.
* nfkbiab group binds rel.
* fbxw11a group (fbxw11a, 124008249 [FBXW1_11], 124010761 [FBXW1_11], 124017534 [FBXW1_11]) activates nfkbiab group by ubiquitination.
* mapk12a group (mapk12a, mapk13, mapk14a, 123994513 [P38], 123994514 [P38], 124002932 [P38], 124013918 [P38], 124013993 [P38], 124031636 [P38], 124032327 [P38], zgc:171775, 124034927 [P38], 124046145 [P38]) activates atf2 by phosphorylation.
* ube2d2 group (ube2d2, 123993317 [UBE2D], 124001774 [UBE2D], 124006385 [UBE2D], 124007184 [UBE2D], 124010604 [UBE2D], 124011516 [UBE2D], 124020948 [UBE2D], 124026074 [UBE2D], 124027918 [UBE2D], 124034314 [UBE2D], 124036310 [UBE2D], 124038289 [UBE2D], 124041203 [UBE2D]) binds ube2v1 group (ube2v1, ube2v2, 124009118 [UBE2V], 124026745 [UBE2V], 124032141 [UBE2V], 124045952 [UBE2V]) and 124006988 [BIRC2_3]/124015734 [BIRC2_3]/124029997 [BIRC2_3].
* ube2v1 group binds 123994407 [UBE2N] group (123994407 [UBE2N], 124002549 [UBE2N], 124014117 [UBE2N], 124035073 [UBE2N]).
* 124006988 [BIRC2_3]/124015734 [BIRC2_3]/124029997 [BIRC2_3] binds 123994407 [UBE2N] group.
* 124006988 [BIRC2_3]/124015734 [BIRC2_3]/124029997 [BIRC2_3] binds casp8 group (casp8, 124009734 [CASP8], 124040642 [CASP8], 124043892 [CASP8]) (ubiquitination).
* casp8 group binds fadd/124034867 [FADD].
* 123990663 [MAP3K7] group (123990663 [MAP3K7], 123994996 [MAP3K7], 124001457 [MAP3K7], 124017527 [MAP3K7]) activates 124003544 [MAP2K7]/124015278 [MAP2K7] by phosphorylation.
* 123990663 [MAP3K7] group binds 123990682 [MAP3K7IP2]/123995018 [MAP3K7IP2].
* 124003544 [MAP2K7]/124015278 [MAP2K7] activates mapk10 group (mapk10, 123993247 [JNK], 124006790 [JNK], 124038076 [JNK], 124039986 [JNK], 124041473 [JNK], 124048207 [JNK], 124048657 [JNK]) by phosphorylation.
* ikbkb activates 123993319 [NFKB1]/124011515 [NFKB1] by phosphorylation.
* faf1/124037771 [FAF1] inhibits 123993319 [NFKB1]/124011515 [NFKB1].

Genes:
* fadd (124033904): protein FADD [K02373]
* 124034867: FAS-associated death domain protein-like [K02373]
* 123993319: nuclear factor NF-kappa-B p105 subunit-like [K02580]
* 124011515: nuclear factor NF-kappa-B p105 subunit-like [K02580]
* fbxw11a (123993303): F-box and WD repeat domain-containing 11-A isoform X1 [K03362]
* 124008249: F-box and WD repeat domain-containing 11-B-like [K03362]
* 124010761: F-box and WD repeat domain-containing 11-B isoform X1 [K03362]
* 124017534: F-box and WD repeat domain-containing 11-B-like [K03362]
* 124009734: caspase-8-like [K04398; EC 3.4.22.61]
* 124040642: LOW QUALITY PROTEIN: caspase-10-like [K04398; EC 3.4.22.61]
* casp8 (124041578): caspase-8 isoform X1 [K04398; EC 3.4.22.61]
* 124043892: caspase-8-like [K04398; EC 3.4.22.61]
* 123990682: TGF-beta-activated kinase 1 and MAP3K7-binding protein 2-like isoform X1 [K04404]
* 123995018: TGF-beta-activated kinase 1 and MAP3K7-binding protein 2-like isoform X1 [K04404]
* 123990663: mitogen-activated protein kinase kinase kinase 7-like isoform X1 [K04427; EC 2.7.11.25]
* 123994996: mitogen-activated protein kinase kinase kinase 7-like isoform X1 [K04427; EC 2.7.11.25]
* 124001457: mitogen-activated protein kinase kinase kinase 7-like isoform X1 [K04427; EC 2.7.11.25]
* 124017527: mitogen-activated protein kinase kinase kinase 7-like [K04427; EC 2.7.11.25]
* 124038652: mitogen-activated protein kinase kinase kinase 4-like isoform X1 [K04428; EC 2.7.11.25]
* 124040324: mitogen-activated protein kinase kinase kinase 4-like isoform X1 [K04428; EC 2.7.11.25]
* 124003544: dual specificity mitogen-activated protein kinase kinase 7-like isoform X1 [K04431; EC 2.7.12.2]
* 124015278: dual specificity mitogen-activated protein kinase kinase 7-like isoform X1 [K04431; EC 2.7.12.2]
* 123993247: mitogen-activated protein kinase 9-like isoform X1 [K04440; EC 2.7.11.24]
* mapk10 (123999662): mitogen-activated protein kinase 10 isoform X1 [K04440; EC 2.7.11.24]
* 124006790: mitogen-activated protein kinase 9-like [K04440; EC 2.7.11.24]
* 124038076: mitogen-activated protein kinase 8-like isoform X1 [K04440; EC 2.7.11.24]
* 124039986: mitogen-activated protein kinase 8-like isoform X1 [K04440; EC 2.7.11.24]
* 124041473: mitogen-activated protein kinase 8-like isoform X1 [K04440; EC 2.7.11.24]
* 124048207: mitogen-activated protein kinase 8 isoform X1 [K04440; EC 2.7.11.24]
* 124048657: mitogen-activated protein kinase 10 isoform X1 [K04440; EC 2.7.11.24]
* 123994513: mitogen-activated protein kinase 12-like [K04441; EC 2.7.11.24]
* 123994514: mitogen-activated protein kinase 11-like [K04441; EC 2.7.11.24]
* mapk12a (124002691): mitogen-activated protein kinase 12 isoform X1 [K04441; EC 2.7.11.24]
* 124002932: mitogen-activated protein kinase 14A-like isoform X1 [K04441; EC 2.7.11.24]
* 124013918: mitogen-activated protein kinase 11-like [K04441; EC 2.7.11.24]
* 124013993: mitogen-activated protein kinase 12-like isoform X1 [K04441; EC 2.7.11.24]
* 124031636: mitogen-activated protein kinase 14A-like [K04441; EC 2.7.11.24]
* mapk13 (124031849): mitogen-activated protein kinase 13 [K04441; EC 2.7.11.24]
* 124032327: mitogen-activated protein kinase 14A-like isoform X1 [K04441; EC 2.7.11.24]
* zgc:171775 (124032336): STKc_p38 domain-containing protein [K04441; EC 2.7.11.24]
* 124034927: mitogen-activated protein kinase 12-like [K04441; EC 2.7.11.24]
* mapk14a (124046141): mitogen-activated protein kinase 14A isoform X1 [K04441; EC 2.7.11.24]
* 124046145: mitogen-activated protein kinase 12-like isoform X1 [K04441; EC 2.7.11.24]
* atf2 (124043875): cyclic AMP-dependent transcription factor ATF-2 [K04450]
* myd88 (124039433): myeloid differentiation primary response protein MyD88 [K04729]
* irak1 (124045391): interleukin-1 receptor-associated kinase 1 [K04730; EC 2.7.11.1]
* 124038309: interleukin-1 receptor-associated kinase 4-like [K04733; EC 2.7.11.1]
* 123991576: NF-kappa-B inhibitor alpha-like [K04734]
* 124001492: NF-kappa-B inhibitor alpha-like [K04734]
* 124019341: NF-kappa-B inhibitor alpha-like [K04734]
* nfkbiab (124045314): nuclear factor of kappa light polypeptide gene enhancer in B-cells inhibitor, alpha b [K04734]
* 123993317: ubiquitin-conjugating enzyme E2 D [K06689; EC 2.3.2.23]
* ube2d2 (123993587): ubiquitin-conjugating enzyme E2 D2 [K06689; EC 2.3.2.23]
* 124001774: ubiquitin-conjugating enzyme E2 D [K06689; EC 2.3.2.23]
* 124006385: ubiquitin-conjugating enzyme E2 D [K06689; EC 2.3.2.23]
* 124007184: ubiquitin-conjugating enzyme E2 D [K06689; EC 2.3.2.23]
* 124010604: ubiquitin-conjugating enzyme E2 D [K06689; EC 2.3.2.23]
* 124011516: ubiquitin-conjugating enzyme E2 D [K06689; EC 2.3.2.23]
* 124020948: ubiquitin-conjugating enzyme E2 D [K06689; EC 2.3.2.23]
* 124026074: ubiquitin-conjugating enzyme E2 D [K06689; EC 2.3.2.23]
* 124027918: ubiquitin-conjugating enzyme E2 D [K06689; EC 2.3.2.23]
* 124034314: ubiquitin-conjugating enzyme E2 D [K06689; EC 2.3.2.23]
* 124036310: ubiquitin-conjugating enzyme E2 D [K06689; EC 2.3.2.23]
* 124038289: ubiquitin-conjugating enzyme E2 D [K06689; EC 2.3.2.23]
* 124041203: ubiquitin-conjugating enzyme E2 D [K06689; EC 2.3.2.23]
* ikbkb (124036437): inhibitor of nuclear factor kappa-B kinase subunit beta isoform X1 [K07209; EC 2.7.11.10]
* rel (124020006): c-Rel proto-oncogene protein [K09254]
* 124007949: ankyrin-2-like isoform X1 [K09255]
* 124014455: ankyrin-2-like isoform X1 [K09255]
* 124022294: ankyrin-2-like [K09255]
* 123994407: ubiquitin-conjugating enzyme E2 N-like [K10580; EC 2.3.2.23]
* 124002549: ubiquitin-conjugating enzyme E2 N-like [K10580; EC 2.3.2.23]
* 124014117: ubiquitin-conjugating enzyme E2 N-like [K10580; EC 2.3.2.23]
* 124035073: ubiquitin-conjugating enzyme E2 N [K10580; EC 2.3.2.23]
* ube2v1 (124003614): ubiquitin-conjugating enzyme E2 variant 1 [K10704]
* 124009118: ubiquitin-conjugating enzyme E2 variant 2 isoform X1 [K10704]
* 124026745: ubiquitin-conjugating enzyme E2 variant 1-like isoform X1 [K10704]
* 124032141: ubiquitin-conjugating enzyme E2 variant 1 [K10704]
* ube2v2 (124041753): ubiquitin-conjugating enzyme E2 variant 2 isoform X1 [K10704]
* 124045952: ubiquitin-conjugating enzyme E2 variant 1 isoform X1 [K10704]
* 124006988: baculoviral IAP repeat-containing protein 2-like isoform X1 [K16060]
* 124015734: inhibitor of apoptosis protein-like isoform X1 [K16060]
* 124029997: LOW QUALITY PROTEIN: baculoviral IAP repeat-containing protein 2-like [K16060]
* faf1 (123996948): FAS-associated factor 1 [K20703]
* 124037771: FAS-associated factor 1 [K20703]
